Selenocompound metabolism in Microvirga mediterraneensis
Subsystem of 2754695.3 (emmamglass/ProbioticsAndWomensHealth), a genome-scale metabolic model of Microvirga mediterraneensis. It holds 10 reactions and 25 genes.
The model file names no subsystems; reactions are grouped by the subsystem or pathway that their identifiers have in BiGG, VMH, KEGG or MetaCyc, so a group may be only a fragment of its pathway.
The model names genes by KEGG entries, such as ipo:Ilyop_2474. These are probably homologs, not this organism's own genes.

1. Hydrogen selenide:NADP+ oxidoreductase (rxn32752_c), EC 1.8.1.-, 1.8.1.9
   Selenite + 3 NADPH + 4 H+ <-> 3 H2O + 3 NADP + Selenide  (cytosol)
   Genes: ipo:Ilyop_2474 or mche:BB28_13670 or dmr:Deima_0107 or moc:BB934_18540 or mhad:B586_16720 or tpr:Tpau_2496 or moc:BB934_05100 or chw:A2J15_004335 or moc:BB934_10615

2. Selenide,Water Dikinase (rxn27531_c), EC 2.7.9.3
   H2O + ATP + Selenide <-> Phosphate + AMP + H+ + Selenophosphate  (cytosol)
   Genes: star:G3545_25985

3. Selenocysteine synthase (rxn35492_c), EC 2.9.1.1
   Selenophosphate + L-Seryl-tRNA(Sec) <-> L-Selenocysteinyl-tRNA(Sec) + Phosphate + 2 H+  (cytosol)
   Genes: mesm:EJ066_30055

4. methaneselenol:NADP+ oxidoreductase (rxn16213_c), EC 1.8.1.9
   Methylselenic acid + 2 NADPH + 3 H+ <-> Methaneselenol + 2 H2O + 2 NADP  (cytosol)
   Genes: ipo:Ilyop_2474 or mche:BB28_13670 or dmr:Deima_0107 or moc:BB934_18540 or mhad:B586_16720 or tpr:Tpau_2496 or moc:BB934_05100 or chw:A2J15_004335 or moc:BB934_10615

5. Selenomethionine methanethiol-lyase (deaminating) (rxn03263_c), EC 4.4.1.1, 4.4.1.11
   Selenomethionine + H2O <-> Methaneselenol + NH3 + 2-Oxobutyrate  (cytosol)
   Genes: moc:BB934_20285 or moc:BB934_02755

6. Se-methyl-L-selenocysteine methaneselenol-lyase (deaminating; pyruvate-forming) (rxn16207_c), EC 4.4.1.16
   H2O + Se-Methylselenocysteine <-> NH3 + Pyruvate + Methaneselenol  (cytosol)
   Genes: moc:BB934_02755

7. Selenocystathionine L-homocysteine-lyase (deaminating) (rxn03379_c), EC 4.4.1.8
   H2O + Selenocystathionine <-> NH3 + Pyruvate + Selenohomocysteine  (cytosol)
   Genes: moc:BB934_25435

8. 5-methyltetrahydropteroyltri-L-glutamate:L-selenohomocysteine Se-methyltransferase (rxn16206_c), EC 2.1.1.13, 2.1.1.14
   5-Methyltetrahydropteroyltri-L-glutamate + Selenohomocysteine <-> Tetrahydropteroyltri-L-glutamate + Selenomethionine  (cytosol)
   Genes: daa:AKL17_2636 or spon:HME9304_02260 or moc:BB934_18980

9. ATP:selenate adenylyltransferase (rxn23129_c), EC 2.7.7.4
   Selenate + ATP <-> PPi + Adenylylselenate  (cytosol)
   Genes: bra:BRADO1063 or age:AA314_06455 or ahu:A6A40_03165 or dex:HWD60_19045 or tmo:TMO_0687 or actp:B6G06_02445 or anc:GBB76_10480

10. O-phosphorylhomoserine phosphate-lyase (adding selenocysteine) (rxn31264_c), EC 2.5.1.48
   O-Phosphorylhomoserine + Selenocysteine <-> Selenocystathionine + Phosphate  (cytosol)
   Genes: moc:BB934_14570

Genes: ipo:Ilyop_2474, mche:BB28_13670, dmr:Deima_0107, moc:BB934_18540, mhad:B586_16720, tpr:Tpau_2496, moc:BB934_05100, chw:A2J15_004335, moc:BB934_10615, bra:BRADO1063, age:AA314_06455, ahu:A6A40_03165, dex:HWD60_19045, tmo:TMO_0687, actp:B6G06_02445, anc:GBB76_10480, mesm:EJ066_30055, moc:BB934_14570, daa:AKL17_2636, spon:HME9304_02260, moc:BB934_18980, moc:BB934_25435, moc:BB934_20285, moc:BB934_02755, star:G3545_25985